MapMan bin: Protein homeostasis > ubiquitin-proteasome system > ubiquitin-fold protein conjugation > SUMO conjugation (sumoylation) > SUMO chain-forming-ligase E4 enzyme (PIAL)
Species: Avicennia marina
Database: MapMan bin assignment (PLAZA 5.0)
Identifier: 19.2.2.2.5
Parent bin: Protein homeostasis > ubiquitin-proteasome system > ubiquitin-fold protein conjugation > SUMO conjugation (sumoylation)

Genes assigned to this bin (1):
- MSTRG.13862
